A KEGG organism pathway
Organism: Neochlamydia sp. S13 (Prokaryotes > Bacteria > Chlamydiota > Neochlamydia)
Projected from a reference pathway through KEGG orthologs, so not all of it need apply to this organism.

Reaction sequence 1
1. Phosphatidate => CDP-diacylglycerol. CTP + Phosphatidate <=> Diphosphate + CDP-diacylglycerol (R01799, EC 2.7.7.41). Catalysed by phosphatidate cytidylyltransferase: NCS13_1_1434.
2. CDP-diacylglycerol => Phosphatidylserine. CDP-diacylglycerol + L-Serine <=> CMP + Phosphatidylserine (R01800, EC 2.7.8.8). Catalysed by CDP-diacylglycerol---serine O-phosphatidyltransferase: NCS13_1_1354.
3. Phosphatidylserine => Phosphatidylethanolamine. Phosphatidylserine <=> Phosphatidylethanolamine + CO2 (R02055, EC 4.1.1.65). Catalysed by phosphatidylserine decarboxylase: NCS13_1_1756.

Further reactions
- sn-Glycerol 3-phosphate <=> Glycerone phosphate. sn-Glycerol 3-phosphate + NAD+ <=> Glycerone phosphate + NADH + H+ (R00842, EC 1.1.1.94). Catalysed by glycerol-3-phosphate dehydrogenase (NAD(P)+): NCS13_1_1517.
- 1-Acyl-sn-glycerol 3-phosphate => Phosphatidate. Phosphatidate + CoA <=> 1-Acyl-sn-glycerol 3-phosphate + Acyl-CoA (R02241, EC 2.3.1.51). Catalysed by 1-acyl-sn-glycerol-3-phosphate acyltransferase: NCS13_1_1446.
- sn-Glycerol 3-phosphate <=> Glycerone phosphate. sn-Glycerol 3-phosphate + NADP+ <=> Glycerone phosphate + NADPH + H+ (R00844, EC 1.1.1.94). Catalysed by glycerol-3-phosphate dehydrogenase (NAD(P)+): NCS13_1_1517.
- sn-Glycerol 3-phosphate => 1-Acyl-sn-glycerol 3-phosphate. sn-Glycerol 3-phosphate + Acyl-CoA <=> 1-Acyl-sn-glycerol 3-phosphate + CoA (R00851, EC 2.3.1.15). Catalysed by glycerol-3-phosphate O-acyltransferase: NCS13_1_0127.
- CDP-diacylglycerol => Phosphatidylglycerophosphate. CDP-diacylglycerol + sn-Glycerol 3-phosphate <=> CMP + Phosphatidylglycerophosphate (R01801, EC 2.7.8.5). Catalysed by CDP-diacylglycerol---glycerol-3-phosphate 3-phosphatidyltransferase: NCS13_1_0310, NCS13_1_1363.

Name of this pathway: Glycerophospholipid metabolism - Neochlamydia sp. S13
KEGG pathway ney00564
Class: Metabolism > Lipid metabolism

Modules complete in this genome
- Phosphatidylethanolamine (PE) biosynthesis, PA => PS => PE (M00093)
